Protein lipoylation via endogenous pathway in Calothrix parasitica NIES-267

Class: Protein modification. Proteins placed by automatic annotation (unreviewed entries).

Sub-pathway: protein N(6)-(lipoyl)lysine from octanoyl-[acyl-carrier-protein]
Step 1 of 2: lipoyl(octanoyl) transferase (EC 2.3.1.181). Genes: lipB (NIES267_03390, A0A1Z4LI58)
  octanoyl-[ACP] + L-lysyl-[protein] = N(6)-octanoyl-L-lysyl-[protein] + holo-[ACP] + H(+) [RHEA:17665]
Step 2 of 2: lipoyl synthase (EC 2.8.1.8). Genes: lipA (NIES267_48150, A0A1Z4LVP5), lipA (NIES267_66030, A0A1Z4M0U1)
  [[Fe-S] cluster scaffold protein carrying a second [4Fe-4S](2+) cluster] + N(6)-octanoyl-L-lysyl-[protein] + 2 oxidized [2Fe-2S]-[ferredoxin] + 2 S-adenosyl-L-methionine + 4 H(+) = [[Fe-S] cluster scaffold protein] + N(6)-[(R)-dihydrolipoyl]-L-lysyl-[protein] + 4 Fe(3+) + 2 hydrogen sulfide + 2 5'-deoxyadenosine + 2 L-methionine + 2 reduced [2Fe-2S]-[ferredoxin] [RHEA:16585]
